Reactions with no subsystem in Microlunatus phosphovorus NM 1
Subsystem of EMBL GEMs Microlunatus phosphovorus NM 1, a genome-scale metabolic model of Microlunatus phosphovorus NM 1. It holds 17 reactions and 10 genes.

1. Arsenate reductase (thioredoxin) (ASR2), EC 1.20.4.4
   Arsenate + Reduced thioredoxin => Arsenite + H2O + Oxidized thioredoxin  (cytosol)
   Genes: WP_013863572.1

2. 3 hydroxyacyl CoA dehydratase  3 hydroxydodecanoyl CoA (ECOAH5_2)
   (S)-3-Hydroxydodecanoyl-CoA <=> H2O + Trans Dodec 2 enoyl CoA  (cytosol)

3. Glutathione peroxidase (GTHPe_1)
   Oxidized glutathione + 2 H2O <=> 2 Reduced glutathione + Hydrogen peroxide  (extracellular space)
   Genes: WP_013863354.1

4. Acetohydroxy acid isomeroreductase (KARA1i), EC 1.1.1.86
   (S)-2-Acetolactate + H+ + NADPH => (R)-2,3-Dihydroxy-3-methylbutanoate + NADP+  (cytosol)
   Genes: WP_041789889.1

5. 3-ketoacyl-CoA thiolase (KAT2), EC 2.3.1.9
   3-Oxohexanoyl-CoA + CoA => Acetyl-CoA + Butanoyl-CoA  (cytosol)
   Genes: WP_013863195.1

6. 3-ketoacyl-CoA thiolase (KAT3), EC 2.3.1.9
   3-Oxooctanoyl-CoA + CoA => Acetyl-CoA + Hexanoyl-CoA (n-C6:0CoA)  (cytosol)
   Genes: WP_013863195.1

7. 3-ketoacyl-CoA thiolase (KAT4), EC 2.3.1.9
   3-Oxodecanoyl-CoA + CoA => Acetyl-CoA + Octanoyl-CoA (n-C8:0CoA)  (cytosol)
   Genes: WP_013863195.1

8. 3-ketoacyl-CoA thiolase (KAT5), EC 2.3.1.9
   3-Oxododecanoyl-CoA + CoA => Acetyl-CoA + Decanoyl-CoA (n-C10:0CoA)  (cytosol)
   Genes: WP_013863195.1

9. 3-ketoacyl-CoA thiolase (KAT6), EC 2.3.1.9
   3-Oxotetradecanoyl-CoA + CoA => Acetyl-CoA + Dodecanoyl-CoA (n-C12:0CoA)  (cytosol)
   Genes: WP_013863195.1

10. 3-ketoacyl-CoA thiolase (KAT7), EC 2.3.1.9
   3-Oxohexadecanoyl-CoA + CoA => Acetyl-CoA + Tetradecanoyl-CoA (n-C14:0CoA)  (cytosol)
   Genes: WP_013863195.1

11. Nicotinate phosphoribosyltransferase (NCTPPRT)
   Nicotinate D-ribonucleotide + Diphosphate <=> H+ + Nicotinate + 5-Phospho-alpha-D-ribose 1-diphosphate  (cytosol)
   Genes: WP_013864751.1

12. NADH oxidase (NOX), EC 1.6.3.3
   H+ + NADH + O2 => Hydrogen peroxide + NAD+  (cytosol)
   Genes: WP_013861025.1 and WP_013863327.1

13. Phosphoglycerate mutase (PGM_1), EC 5.4.2.12
   3-Phospho-D-glycerate <=> D-Glycerate 2-phosphate  (cytosol)
   Genes: WP_013861931.1

14. PPGKr, EC 3.1.3.9
   D-Glucose 6-phosphate + H2O => D-Glucose + Phosphate  (cytosol)
   Genes: WP_013861446.1

15. Biomass reaction (Growth)
   0.000215957 10-Formyltetrahydrofolate + 0.497466 L-Alanine + 0.000215957 S-Adenosyl-L-methionine + 0.286451 L-Arginine + 0.233442 L-Asparagine + 0.233442 L-Aspartate + 52.4155 ATP + 0.00504062 Calcium + 0.00504062 Chloride + 0.000557809 CoA + 9.68419e-05 Co2+ + 0.129292 CTP + 0.000686609 Cu2+ + 0.0886878 L-Cysteine + 0.0253397 DATP + 0.0261638 DCTP + 0.0261638 DGTP + 0.0253397 DTTP + 0.000215957 FAD + 0.00650293 Fe2+ + 0.00756142 Fe3+ + 0.254849 L-Glutamine + 0.254849 L-Glutamate + 0.59329 Glycine + 0.208303 GTP + 47.0666 H2O + 0.0917461 L-Histidine + 0.281354 L-Isoleucine + 0.189029 Potassium + 0.436303 L-Leucine + 0.332324 L-Lysine + 0.148832 L-Methionine + 0.00840103 Magnesium + 0.000215957 5,10-Methylenetetrahydrofolate + 0.000669178 Mn2+ + 9.68419e-05 Menaquinol 8 + 0.00177318 NAD+ + 0.000432883 NADP+ + 0.179414 L-Phenylalanine + 0.214074 L-Proline + 0.000215957 Pyridoxal 5'-phosphate + 0.000215957 Riboflavin + 0.208977 L-Serine + 0.004201 Sulfate + 0.000215957 5,6,7,8-Tetrahydrofolate + 0.000215957 Thiamine diphosphate + 0.245675 L-Threonine + 0.0550478 L-Tryptophan + 0.133541 L-Tyrosine + 0.0968419 Undecaprenyl-diphospho-N-acetylmuramoyl-(N-acetylglucosamine)-L-ala-D-glu-meso-2,6-diaminopimeloyl-D-ala-D-ala + 0.139553 UTP + 0.409798 L-Valine + 0.000330231 Zinc => 52.2462 ADP + 52.2462 H+ + 52.242 Phosphate + 0.749462 Diphosphate  (cytosol)

16. Cystathionine b lyase (CYSTL_1)
   H2O + L Cystathionine => L-Homocysteine + Ammonium + Pyruvate  (cytosol)
   Genes: WP_013862985.1

17. Cystathionine b synthase (CYSTS_2)
   L-Homocysteine + L-Serine => H2O + L Cystathionine  (cytosol)

Genes: WP_013863572.1, WP_013862985.1, WP_013863354.1, WP_041789889.1, WP_013863195.1, WP_013864751.1, WP_013861025.1, WP_013863327.1, WP_013861931.1, WP_013861446.1